Fcgrt
Organism: Mus musculus (translated from human by orthology)
Evidence: text mining, prediction, high-throughput screens or automatic expansion of pathway diagrams; not curated as such by hand
Identifier: Q6PKB0

Text-mined or predicted regulation:
- Spi1 (Transcription factor PU.1) induces transcription of Fcgrt [ARACNe-GTEx, ExTRI, PAZAR, DoRothEA confidence D; PMID 11971001, 15132949, 15304324, 16428815, 18629488]
- Usf1 (Upstream stimulatory factor 1) induces transcription of Fcgrt [ExTRI; PMID 11180124, 12217383]
- Usf2 (Upstream stimulatory factor 2) induces transcription of Fcgrt [ExTRI; PMID 11180124, 12217383]
- Hmga1 (High mobility group protein HMG-I/HMG-Y) induces transcription of Fcgrt [ExTRI; PMID 8896456]
- Pax3 induces transcription of Fcgrt [ExTRI; PMID 15132949]
- Stat4 induces transcription of Fcgrt [ExTRI; PMID 14660657]
- Transcription factors without a cited paper, each regulates transcription of Fcgrt: Cebpa [HOCOMOCO, PAZAR, DoRothEA confidence C]; Ctcf, Hnf4a, Prdm14, Tfap2c [PAZAR, DoRothEA confidence D]